A KEGG organism pathway
Organism: Trichoplax adhaerens (placozoan) (Eukaryotes > Animals > other Eumetazoa > Placozoans)
The steps and any description are KEGG's general ones. This genome's genes are matched to them by orthology.

[Reaction sequence 1]
Step 1: Palmitoyl-CoA => 3-Dehydrosphinganine. Palmitoyl-CoA + L-Serine <=> 3-Dehydrosphinganine + CoA + CO2 (R01281, EC 2.3.1.50). Catalysed by serine palmitoyltransferase: TRIADDRAFT_30228.
Step 2: 3-Dehydrosphinganine => Sphinganine. Sphinganine + NADP+ <=> 3-Dehydrosphinganine + NADPH + H+ (R02978, EC 1.1.1.102). Catalysed by 3-dehydrosphinganine reductase: TRIADDRAFT_52550.
Step 3: Sphinganine => Dihydroceramide. Acyl-CoA + Sphinganine <=> CoA + Dihydroceramide (R06517, EC 2.3.1.299). Catalysed by sphingoid base N-stearoyltransferase: TRIADDRAFT_52373, TRIADDRAFT_58575.
Step 4: Dihydroceramide => N-Acylsphingosine. Dihydroceramide + 2 Ferrocytochrome b5 + Oxygen + 2 H+ <=> N-Acylsphingosine + 2 Ferricytochrome b5 + 2 H2O (R06519, EC 1.14.19.17). Catalysed by sphingolipid 4-desaturase/C4-monooxygenase: TRIADDRAFT_50675.
Step 5: N-Acylsphingosine => Sphingosine. N-Acylsphingosine + H2O <=> Fatty acid + Sphingosine (R01494, EC 3.5.1.23). Catalysed by alkaline ceramidase: TRIADDRAFT_23096; acid ceramidase: TRIADDRAFT_64237; neutral ceramidase: TRIADDRAFT_29967.

[Reaction sequence 2]
Step 1: Sphingosine => Sphingosine 1-phosphate. Sphingosine + ATP <=> Sphingosine 1-phosphate + ADP (R01926, EC 2.7.1.91). Catalysed by sphingosine kinase: TRIADDRAFT_20947, TRIADDRAFT_51430.
Step 2: Sphingosine 1-phosphate => Ethanolamine phosphate. Sphingosine 1-phosphate <=> Ethanolamine phosphate + Hexadecenal (R06516, EC 4.1.2.27). Catalysed by sphinganine-1-phosphate aldolase: TRIADDRAFT_28705.

[Further reactions]
N-Acylsphingosine => Glucosylceramide. UDP-glucose + N-Acylsphingosine <=> UDP + Glucosylceramide (R01497, EC 2.4.1.80). Catalysed by ceramide glucosyltransferase: TRIADDRAFT_58861.
Dihydroceramide => Sphinganine. Dihydroceramide + H2O <=> Fatty acid + Sphinganine (R06518, EC 3.5.1.23). Catalysed by dihydroceramidase: TRIADDRAFT_33194; acid ceramidase: TRIADDRAFT_64237; neutral ceramidase: TRIADDRAFT_29967.
Sphinganine => Sphinganine 1-phosphate. ATP + Sphinganine <=> ADP + Sphinganine 1-phosphate (R02976, EC 2.7.1.91). Catalysed by sphingosine kinase: TRIADDRAFT_20947, TRIADDRAFT_51430.
Sphinganine 1-phosphate => Ethanolamine phosphate. Sphinganine 1-phosphate <=> Ethanolamine phosphate + Hexadecanal (R02464, EC 4.1.2.27). Catalysed by sphinganine-1-phosphate aldolase: TRIADDRAFT_28705.
Sphinganine 1-phosphate => Sphinganine. Sphinganine 1-phosphate + H2O <=> Sphinganine + Orthophosphate (R06520, EC 3.1.3.4). Catalysed by phospholipid phosphatase: TRIADDRAFT_64077; sphingosine-1-phosphate phosphatase 1: TRIADDRAFT_33901.
Phytoceramide => Phytosphingosine. Phytoceramide + H2O <=> Fatty acid + Phytosphingosine (R06528, EC 3.5.1.23). Catalysed by acid ceramidase: TRIADDRAFT_64237; neutral ceramidase: TRIADDRAFT_29967.
Ceramide 1-phosphate => N-Acylsphingosine. Ceramide 1-phosphate + H2O <=> N-Acylsphingosine + Orthophosphate (R06522, EC 3.1.3.4). Catalysed by phospholipid phosphatase: TRIADDRAFT_64077; sphingosine-1-phosphate phosphatase 1: TRIADDRAFT_33901.
N-Acylsphingosine => Galactosylceramide. UDP-alpha-D-galactose + N-Acylsphingosine <=> UDP + Galactosylceramide (R01500, EC 2.4.1.47). Catalysed by ceramide galactosyltransferase: TRIADDRAFT_22477, TRIADDRAFT_23179, TRIADDRAFT_2420, TRIADDRAFT_2560, TRIADDRAFT_3259, TRIADDRAFT_33822, TRIADDRAFT_53582, TRIADDRAFT_57718, TRIADDRAFT_62077, TRIADDRAFT_62078, TRIADDRAFT_62405.
Galactosylceramide => N-Acylsphingosine. Galactosylceramide + H2O <=> D-Galactose + N-Acylsphingosine (R03617, EC 3.2.1.46). Catalysed by galactosylceramidase: TRIADDRAFT_28351.
Sphingomyelin => N-Acylsphingosine. Sphingomyelin + H2O <=> N-Acylsphingosine + Choline phosphate (R02541, EC 3.1.4.12). Catalysed by sphingomyelin phosphodiesterase 2: TRIADDRAFT_30983; sphingomyelin phosphodiesterase 4: TRIADDRAFT_62319.
N-Acylsphingosine => Ceramide phosphoethanolamine. Phosphatidylethanolamine + N-Acylsphingosine <=> Ceramide phosphoethanolamine + 1,2-Diacyl-sn-glycerol (R13541, EC 2.7.8.48). Catalysed by ceramide phosphoethanolamine synthase / phosphatidylethanolamine phospholipase C: TRIADDRAFT_51176.
Sphingosine => N-Acylsphingosine. Acyl-CoA + Sphingosine <=> CoA + N-Acylsphingosine (R01496, EC 2.3.1.299). Catalysed by sphingoid base N-stearoyltransferase: TRIADDRAFT_52373, TRIADDRAFT_58575.
Sphingosine => Psychosine. UDP-alpha-D-galactose + Sphingosine <=> UDP + Psychosine (R01928, EC 2.4.1.47). Catalysed by ceramide galactosyltransferase: TRIADDRAFT_22477, TRIADDRAFT_23179, TRIADDRAFT_2420, TRIADDRAFT_2560, TRIADDRAFT_3259, TRIADDRAFT_33822, TRIADDRAFT_53582, TRIADDRAFT_57718, TRIADDRAFT_62077, TRIADDRAFT_62078, TRIADDRAFT_62405.
Psychosine => Sphingosine. Psychosine + H2O <=> D-Galactose + Sphingosine (R13179, EC 3.2.1.46). Catalysed by galactosylceramidase: TRIADDRAFT_28351.
Glucosylceramide => N-Acylsphingosine. Glucosylceramide + H2O <=> D-Glucose + N-Acylsphingosine (R01498, EC 3.2.1.45). Catalysed by glucosylceramidase: TRIADDRAFT_22822; non-lysosomal glucosylceramidase: TRIADDRAFT_54543.
Gangliotriaosylceramide-II3 sulfate => Lactosylceramide sulfate. Gangliotriaosylceramide-II3 sulfate + H2O <=> Lactosylceramide sulfate + N-Acetyl-D-galactosamine (R12963, EC 3.2.1.52). Catalysed by hexosaminidase: TRIADDRAFT_30868, TRIADDRAFT_36582, TRIADDRAFT_60782.
Sphingosine 1-phosphate => Sphingosine. Sphingosine 1-phosphate + H2O <=> Sphingosine + Orthophosphate (R06521, EC 3.1.3.4). Catalysed by phospholipid phosphatase: TRIADDRAFT_64077; sphingosine-1-phosphate phosphatase 1: TRIADDRAFT_33901.
Globoside => alpha-D-Galactosyl-(1->4)-beta-D-galactosyl-(1->4)-beta-D-glucosyl-(1<->1)-ceramide. alpha-D-Galactosyl-(1->4)-beta-D-galactosyl-(1->4)-beta-D-glucosyl-(1<->1)-ceramide + N-Acetyl-D-galactosamine <=> Globoside + H2O (R04184, EC 3.2.1.52). Catalysed by hexosaminidase: TRIADDRAFT_30868, TRIADDRAFT_36582, TRIADDRAFT_60782.
N-Acetyl-D-galactosaminyl-(N-acetylneuraminyl)-D-galactosyl-D-glucosylceramide => GM3. N-Acetyl-D-galactosaminyl-(N-acetylneuraminyl)-D-galactosyl-D-glucosylceramide + H2O <=> GM3 + N-Acetyl-D-galactosamine (R04586, EC 3.2.1.52). Catalysed by hexosaminidase: TRIADDRAFT_30868, TRIADDRAFT_36582, TRIADDRAFT_60782.
GA2 => Lactosylceramide. GA2 + H2O <=> Lactosylceramide + N-Acetyl-D-galactosamine (R03492, EC 3.2.1.52). Catalysed by hexosaminidase: TRIADDRAFT_30868, TRIADDRAFT_36582, TRIADDRAFT_60782.
D-Glucosylsphingosine => Sphingosine. D-Glucosylsphingosine + H2O <=> D-Glucose + Sphingosine (R13178, EC 3.2.1.45). Catalysed by glucosylceramidase: TRIADDRAFT_22822; non-lysosomal glucosylceramidase: TRIADDRAFT_54543.

[Other genes on the map]
TRIADDRAFT_54160: hypothetical protein [K12382]
TRIADDRAFT_61366: hypothetical protein [K12382]
TRIADDRAFT_63722: expressed hypothetical protein [K12382]
TRIADDRAFT_63723: expressed hypothetical protein [K12382]
TRIADDRAFT_64206: expressed hypothetical protein [K12382]
TRIADDRAFT_64345: expressed hypothetical protein [K12382]
TRIADDRAFT_64346: expressed hypothetical protein [K12382]
TRIADDRAFT_64347: hypothetical protein [K12382]
TRIADDRAFT_64348: expressed hypothetical protein [K12382]

Name of this pathway: Sphingolipid metabolism - Trichoplax adhaerens (placozoan)
KEGG pathway tad00600
Class: Metabolism > Lipid metabolism

[Modules complete in this genome]
Sphingosine biosynthesis (M00099)
Sphingosine degradation (M00100)
Ceramide biosynthesis (M00094)
